A KEGG organism pathway
Organism: Mitsuaria sp. 7 (Prokaryotes > Bacteria > Betaproteobacteria > Roseateles)
The steps and any description are KEGG's general ones. This genome's genes are matched to them by orthology.

Reactions
  D-Arginine => 5-Guanidino-2-oxopentanoate. D-Arginine + Acceptor + H2O <=> 5-Guanidino-2-oxopentanoate + Ammonia + Reduced acceptor (R11018, EC 1.4.99.6). Catalysed by D-arginine dehydrogenase: ABE85_14445.
  D-Ornithine <=> 5-Amino-2-oxopentanoic acid. D-Ornithine + 2-Oxo acid <=> 5-Amino-2-oxopentanoic acid + D-Amino acid (R02459, EC 2.6.1.21). Catalysed by D-alanine transaminase: ABE85_25465.
  D-Arginine <=> 5-Guanidino-2-oxopentanoate. D-Arginine + 2-Oxo acid <=> 5-Guanidino-2-oxopentanoate + D-Amino acid (R02924, EC 2.6.1.21). Catalysed by D-alanine transaminase: ABE85_25465.
  L-Alanine <=> D-Alanine (R00401, EC 5.1.1.1). Catalysed by alanine racemase: ABE85_21845.
  D-Alanine <=> Pyruvate. D-Alanine + 2-Oxoglutarate <=> Pyruvate + D-Glutamate (R01148, EC 2.6.1.21). Catalysed by D-alanine transaminase: ABE85_25465.
  D-Alanine => D-Alanyl-D-alanine. ATP + 2 D-Alanine <=> ADP + Orthophosphate + D-Alanyl-D-alanine (R01150, EC 6.3.2.4). Catalysed by D-alanine-D-alanine ligase: ABE85_16575.
  D-Alanine <=> Pyruvate. D-Amino acid + Pyruvate <=> 2-Oxo acid + D-Alanine (R01344, EC 2.6.1.21). Catalysed by D-alanine transaminase: ABE85_25465.
  L-Aspartate <=> D-Aspartate (R00491, EC 5.1.1.13). Catalysed by aspartate racemase: ABE85_05050, ABE85_07115, ABE85_10815.
  D-Glutamate => UDP-N-acetylmuramoyl-L-alanyl-D-glutamate. ATP + UDP-N-acetylmuramoyl-L-alanine + D-Glutamate <=> ADP + Orthophosphate + UDP-N-acetylmuramoyl-L-alanyl-D-glutamate (R02783, EC 6.3.2.9). Catalysed by UDP-N-acetylmuramoylalanine--D-glutamate ligase: ABE85_16595.
  N-Acetyl-D-glutamate <=> N-Acetyl-L-glutamate (R13097, EC 5.1.1.25). Catalysed by L-Ala-D/L-Glu epimerase / N-acetyl-D-glutamate racemase: ABE85_14440, ABE85_19425.
  L-Glutamate <=> D-Glutamate (R00260, EC 5.1.1.3). Catalysed by glutamate racemase: ABE85_14080.
  D-Phenylalanine => Phenylpyruvate. D-Phenylalanine + H2O + Quinone <=> Phenylpyruvate + Ammonia + Hydroquinone (R01374, EC 1.4.5.1). Catalysed by D-amino-acid dehydrogenase: ABE85_13840, ABE85_21785, ABE85_22135.
  D-Phenylalanine <=> Phenylpyruvate. D-Phenylalanine + 2-Oxoglutarate <=> Phenylpyruvate + D-Glutamate (R01582, EC 2.6.1.21). Catalysed by D-alanine transaminase: ABE85_25465.
  LL-2,6-Diaminoheptanedioate <=> meso-2,6-Diaminoheptanedioate (R02735, EC 5.1.1.7). Catalysed by diaminopimelate epimerase: ABE85_19630.
  meso-2,6-Diaminoheptanedioate => L-Lysine. meso-2,6-Diaminoheptanedioate <=> L-Lysine + CO2 (R00451, EC 4.1.1.20). Catalysed by diaminopimelate decarboxylase: ABE85_12315, ABE85_26540.
  D-Lysine => 6-Amino-2-oxohexanoate. D-Lysine + 2-Oxo acid <=> 6-Amino-2-oxohexanoate + D-Amino acid (R02851, EC 2.6.1.21). Catalysed by D-alanine transaminase: ABE85_25465.

This pathway is D-Amino acid metabolism - Mitsuaria sp. 7.
KEGG pathway miu00470
Class: Metabolism > Metabolism of other amino acids
